DNA Damage Bypass

Organism: Rattus norvegicus
Source: Reactome R-RNO-73893; GO: translesion synthesis (GO:0019985)

Inferred computationally, by protein orthology, from the curated human pathway; names of forms and residue numbers follow that pathway's proteins.

Parent pathway: DNA Repair
Contains the pathways:
- Recognition of DNA damage by PCNA-containing replication complex
- Translesion synthesis by Y family DNA polymerases bypasses lesions on DNA template

Evidence (PubMed): 12800216, 11595180, 19225445, 25038291, 21605556, 10925197

Participating genes (sub-pathways included) (48): Cul4b, Ddb1, Dtl, F7FNG5, Isg15, Mad2l2, Nploc4, Pclaf, Pcna, Pold1, Pold2, Pold3, Pold4, Pole, Pole2, Pole3, Pole4, Polh, Poli, Polk, Q5XIE4, Rad18, Rbx1, Rev1, Rev3l, Rfc1, Rfc2, Rfc3, Rfc4, Rfc5, Rpa1, Rpa2, Rpa3, Rps27a, Sprtn, Trim25, Uba52, Uba7, Ubb, Ubc, Ube2b, Ube2l6, Ufd1, Usp1, Usp10, Usp43, Vcp, Wdr48